Organism: Bombilactobacillus bombi. Proteins placed by automatic annotation (unreviewed entries).

Sub-pathway: UDP-N-acetyl-alpha-D-glucosamine from N-acetyl-alpha-D-glucosamine 1-phosphate
Step 1 of 1: UDP-N-acetylglucosamine diphosphorylase (EC 2.7.7.23); glucosamine-1-phosphate N-acetyltransferase (EC 2.3.1.157). Genes: glmU (DS831_01090, A0A3R6XXS5)
  N-acetyl-alpha-D-glucosamine 1-phosphate + UTP + H(+) = UDP-N-acetyl-alpha-D-glucosamine + diphosphate [RHEA:13509]
  alpha-D-glucosamine 1-phosphate + acetyl-CoA = N-acetyl-alpha-D-glucosamine 1-phosphate + CoA + H(+) [RHEA:13725]

Pathway: UDP-N-acetyl-alpha-D-glucosamine biosynthesis (nucleotide-sugar biosynthesis) in Bombilactobacillus bombi.
